Siroheme biosynthesis in Nitrosomonas ureae

Class: Porphyrin-containing compound metabolism. Proteins placed by automatic annotation (unreviewed entries).

Sub-pathway: precorrin-2 from uroporphyrinogen III
Step 1 of 1: uroporphyrinogen-III C-methyltransferase (EC 2.1.1.107); precorrin-2 dehydrogenase (EC 1.3.1.76); sirohydrochlorin ferrochelatase (EC 4.99.1.4). Genes: cysG (SAMN05216406_10846, A0A1H2E1X3)
  uroporphyrinogen III + 2 S-adenosyl-L-methionine = precorrin-2 + 2 S-adenosyl-L-homocysteine + H(+) [RHEA:32459]
  precorrin-2 + NAD(+) = sirohydrochlorin + NADH + 2 H(+) [RHEA:15613]
  siroheme + 2 H(+) = sirohydrochlorin + Fe(2+) [RHEA:24360]
